Transport, extracellular in Empedobacter brevis NBRC 14943 ATCC 43319
Subsystem of EMBL GEMs Empedobacter brevis NBRC 14943 ATCC 43319, a genome-scale metabolic model of Empedobacter brevis NBRC 14943 ATCC 43319. It holds 35 reactions and 23 genes.
The model file names no subsystems; reactions are grouped by the subsystem or pathway that their identifiers have in BiGG, VMH, KEGG or MetaCyc, so a group may be only a fragment of its pathway.

1. Acetaldehyde reversible transport (ACALDt)
   Acetaldehyde [extracellular space] ⇌ Acetaldehyde [cytosol]
   Genes: none (spontaneous)

2. 2 oxoglutarate reversible transport via symport (AKGt2r)
   2-Oxoglutarate [extracellular space] + H+ [extracellular space] ⇌ 2-Oxoglutarate [cytosol] + H+ [cytosol]
   Genes: H277_RS0110700 [WP_019975592_1] or H277_RS0112400 [WP_019975918_1]

3. L alanine reversible transport via proton symport (ALAt2r)
   L-Alanine [extracellular space] + H+ [extracellular space] ⇌ L-Alanine [cytosol] + H+ [cytosol]
   Genes: H277_RS0101345 [WP_019973765_1]

4. L arganine reversible transport via proton symport (ARGt2r)
   L-Arginine [extracellular space] + H+ [extracellular space] → L-Arginine [cytosol] + H+ [cytosol]
   Genes: H277_RS0117600 [WP_019976945_1]

5. Aspartate transport via proton symport (2 H) (ASPt2_2)
   L-Aspartate [extracellular space] + 2 H+ [extracellular space] → L-Aspartate [cytosol] + 2 H+ [cytosol]
   Genes: H277_RS0115015 [WP_019976437_1]

6. Benzoate transport (diffusion) (BZt)
   Benzoate [extracellular space] ⇌ Benzoate [cytosol]
   Genes: none (spontaneous)

7. Choline transport via proton symport (CHLt2)
   Choline [extracellular space] + H+ [extracellular space] ⇌ Choline [cytosol] + H+ [cytosol]
   Genes: H277_RS0112955 [WP_019976029_1]

8. CO2 transporter via diffusion (CO2t)
   CO2 [extracellular space] ⇌ CO2 [cytosol]
   Genes: none (spontaneous)

9. Deoxyadenosine transport in via proton symport (DADNt2)
   Deoxyadenosine [extracellular space] + H+ [extracellular space] → Deoxyadenosine [cytosol] + H+ [cytosol]
   Genes: H277_RS0108265 [WP_026357491_1]

10. Deoxycytidine transport in via proton symport (DCYTt2)
   Deoxycytidine [extracellular space] + H+ [extracellular space] → Deoxycytidine [cytosol] + H+ [cytosol]
   Genes: H277_RS0108265 [WP_026357491_1]

11. Deoxyguanosine transport in via proton symport (DGSNt2)
   Deoxyguanosine [extracellular space] + H+ [extracellular space] → Deoxyguanosine [cytosol] + H+ [cytosol]
   Genes: H277_RS0108265 [WP_026357491_1]

12. Deoxyinosine transport in via proton symport (DINSt2)
   Deoxyinosine [extracellular space] + H+ [extracellular space] → Deoxyinosine [cytosol] + H+ [cytosol]
   Genes: H277_RS0108265 [WP_026357491_1]

13. Deoxyuridine transport in via proton symport (DURIt2)
   Deoxyuridine [extracellular space] + H+ [extracellular space] → Deoxyuridine [cytosol] + H+ [cytosol]
   Genes: H277_RS0108265 [WP_026357491_1]

14. Fumarate transport via proton symport (2 H) (FUMt2_2)
   Fumarate [extracellular space] + 2 H+ [extracellular space] → Fumarate [cytosol] + 2 H+ [cytosol]
   Genes: H277_RS0115015 [WP_019976437_1]

15. D-glucose transport in via proton symport (GLCt2)
   D-Glucose [extracellular space] + H+ [extracellular space] → D-Glucose [cytosol] + H+ [cytosol]
   Genes: H277_RS0112670 [WP_019975971_1]

16. Guanosine transport in via proton symport (GSNt2)
   Guanosine [extracellular space] + H+ [extracellular space] → Guanosine [cytosol] + H+ [cytosol]
   Genes: H277_RS0108265 [WP_026357491_1]

17. H2O transport via diffusion (H2Ot)
   H2O [extracellular space] ⇌ H2O [cytosol]
   Genes: aqpZ [WP_019976974_1] (can also be spontaneous)

18. H2St
   Hydrogen sulfide [extracellular space] ⇌ Hydrogen sulfide [cytosol]
   Genes: none (spontaneous)

19. Hypoxanthine transport (HYXNt)
   Hypoxanthine [extracellular space] ⇌ Hypoxanthine [cytosol]

20. Potassium reversible transport  via proton symport (Kt2r)
   H+ [extracellular space] + Potassium [extracellular space] → H+ [cytosol] + Potassium [cytosol]
   Genes: H277_RS0100755 [WP_019973646_1] or H277_RS0113925 [WP_019976227_1] or H277_RS0113940 [WP_019976230_1] or (H277_RS0116375 [WP_019976706_1] and H277_RS19340 [WP_026357677_1])

21. Malate transport via proton symport (2 H) (MALt2_2)
   2 H+ [extracellular space] + L-Malate [extracellular space] → 2 H+ [cytosol] + L-Malate [cytosol]
   Genes: H277_RS0115015 [WP_019976437_1]

22. Melibiose transport in via symport (MELIBt2)
   H+ [extracellular space] + Melibiose [extracellular space] → H+ [cytosol] + Melibiose [cytosol]

23. Sodium proton antiporter  HNA is 11 (NAt3_1)
   Sodium [cytosol] + H+ [extracellular space] → H+ [cytosol] + Sodium [extracellular space]
   Genes: H277_RS0117680 [WP_019976961_1] or H277_RS0101800 [WP_026357345_1] or nhaA [WP_026357679_1]

24. Ammonia reversible transport (NH4t)
   Ammonium [extracellular space] ⇌ Ammonium [cytosol]
   Genes: H277_RS0105365 [WP_019974560_1] (can also be spontaneous)

25. O2 transport  diffusion (O2t)
   O2 [extracellular space] ⇌ O2 [cytosol]
   Genes: none (spontaneous)

26. Phosphate reversible transport via symport (PIt2r)
   H+ [extracellular space] + Phosphate [extracellular space] ⇌ H+ [cytosol] + Phosphate [cytosol]
   Genes: WP_019974213.1 or H277_RS0103605 [WP_019974214_1]

27. L proline reversible transport via proton symport (PROt2r)
   H+ [extracellular space] + L-Proline [extracellular space] ⇌ H+ [cytosol] + L-Proline [cytosol]
   Genes: putP [WP_019975847_1] or H277_RS0112400 [WP_019975918_1]

28. Na+/Proline-L symporter (PROt4)
   Sodium [extracellular space] + L-Proline [extracellular space] → Sodium [cytosol] + L-Proline [cytosol]
   Genes: putP [WP_019975847_1]

29. Putrescine/ornithine antiporter (PTRCORNt7)
   Ornithine [cytosol] + Putrescine [extracellular space] ⇌ Putrescine [cytosol] + Ornithine [extracellular space]
   Genes: H277_RS0104615 [WP_019974410_1]

30. Pyridoxine transport via diffusion (PYDXNtr)
   Pyridoxine [extracellular space] ⇌ Pyridoxine [cytosol]

31. Spermidine transport out via proton antiport (SPMDt3)
   Spermidine [cytosol] + H+ [extracellular space] → H+ [cytosol] + Spermidine [extracellular space]
   Genes: H277_RS0105290 [WP_019974545_1]

32. Succinate transport via proton symport (2 H) (SUCCt2_2)
   2 H+ [extracellular space] + Succinate [extracellular space] → 2 H+ [cytosol] + Succinate [cytosol]
   Genes: H277_RS0115015 [WP_019976437_1]

33. Succinate transport via proton symport (SUCCt2r)
   H+ [extracellular space] + Succinate [extracellular space] ⇌ H+ [cytosol] + Succinate [cytosol]
   Genes: H277_RS0115015 [WP_019976437_1]

34. Uridine transport in via proton symport (URIt2)
   H+ [extracellular space] + Uridine [extracellular space] → H+ [cytosol] + Uridine [cytosol]
   Genes: H277_RS0108265 [WP_026357491_1]

35. Xanthosine transport in via proton symport (XTSNt2)
   H+ [extracellular space] + Xanthosine [extracellular space] ⇌ H+ [cytosol] + Xanthosine [cytosol]
   Genes: H277_RS0108265 [WP_026357491_1]